Iron-sulfur cluster biosynthesis in Ralstonia insidiosa

Class: Cofactor biosynthesis. Proteins placed by automatic annotation (unreviewed entries).

Member: cysteine desulfurase (EC 2.8.1.7). Genes: iscS (A9Y76_11205, A0A191ZY45)
  (sulfur carrier)-H + L-cysteine = (sulfur carrier)-SH + L-alanine [RHEA:43892]
